EMBL GEMs Loktanella litorea DSM 29433: TCA cycle
Organism: Loktanella litorea DSM 29433
3 reactions and 4 genes.
The model file names no subsystems; reactions are grouped by the subsystem or pathway that their identifiers have in BiGG, VMH, KEGG or MetaCyc, so a group may be only a fragment of its pathway.

1. Pyruvate carboxylase (PC), EC 6.4.1.1
   ATP + Bicarbonate + Pyruvate -> ADP + H+ + Oxaloacetate + Phosphate  (cytosol)
   Genes: WP_090207771.1

2. Pyruvate dehydrogenase (dihydrolipoamide dehydrogenase) reversible (PDHcr), EC 1.8.1.4
   NAD+ + Dihydrolipoamide -> H+ + NADH + Lipoamide  (cytosol)
   Genes: WP_090202901.1 or WP_090205874.1

3. Oxoglutarate dehydrogenase (lipoamide) (AKGDa), EC 1.2.4.2
   2-Oxoglutarate + H+ + Lipoamide <-> CO2 + S Succinyldihydrolipoamide  (cytosol)
   Genes: WP_090202913.1